Mureine biosynthesis in Kosakonia sacchari SP1

Genome GCF_000300455.3 (Gammaproteobacteria); 11 of 11 orthologous groups present.

- MurA, UDP-N-acetylglucosamine enolpyruvyl transferase (COG0766; EC 2.5.1.7): C813_RS25525 (WP_017457334.1, 419 aa)
  phosphoenolpyruvate + UDP-N-acetyl-alpha-D-glucosamine = UDP-N-acetyl-3-O-(1-carboxyvinyl)-alpha-D-glucosamine + phosphate
- MurB, UDP-N-acetylmuramate dehydrogenase (COG0812; 1.3.1.98): C813_RS44900 (WP_017460035.1, 342 aa)
  UDP-N-acetyl-alpha-D-muramate + NADP(+) = UDP-N-acetyl-3-O-(1-carboxyvinyl)-alpha-D-glucosamine + NADPH + H(+)
- MurC, UDP-N-acetylmuramate-alanine ligase (COG0773; EC 6.3.2.8): C813_RS42090 (WP_017457929.1, 491 aa), C813_RS43400 (WP_017459118.1, 460 aa)
  UDP-N-acetyl-alpha-D-muramate + L-alanine + ATP = UDP-N-acetyl-alpha-D-muramoyl-L-alanine + ADP + phosphate + H(+)
- MurD, UDP-N-acetylmuramoylalanine-D-glutamate ligase (COG0771; EC 6.3.2.9): C813_RS42105 (WP_017457926.1, 438 aa)
  UDP-N-acetyl-alpha-D-muramoyl-L-alanine + D-glutamate + ATP = UDP-N-acetyl-alpha-D-muramoyl-L-alanyl-D-glutamate + ADP + phosphate + H(+)
- MurE, UDP-N-acetylmuramyl tripeptide synthase (COG0769; EC 6.3.2.13): C813_RS42120 (WP_017457923.1, 495 aa)
  UDP-N-acetyl-alpha-D-muramoyl-L-alanyl-D-glutamate + meso-2,6-diaminopimelate + ATP = UDP-N-acetyl-alpha-D-muramoyl-L-alanyl-gamma-D-glutamyl-meso-2,6-diaminopimelate + ADP + phosphate + H(+)
- MurF, UDP-N-acetylmuramyl pentapeptide synthase (COG0770; EC 6.3.2.10): C813_RS42115 (WP_017457924.1, 452 aa)
  UDP-N-acetyl-alpha-D-muramoyl-L-alanyl-gamma-D-glutamyl-L-lysine + D-alanyl-D-alanine + ATP = UDP-N-acetyl-alpha-D-muramoyl-L-alanyl-gamma-D-glutamyl-L-lysyl-D-alanyl-D-alanine + ADP + phosphate + H(+)
- Rfe, UDP-N-acetylmuramyl pentapeptide phosphotransferase/UDP-N-acetylglucosamine-1-phosphate transferase (COG0472; EC 2.7.8.13): C813_RS42110 (WP_017457925.1, 360 aa), C813_RS45235 (WP_017459714.1, 367 aa)
  UDP-N-acetyl-alpha-D-muramoyl-L-alanyl-gamma-D-glutamyl-L-lysyl-D-alanyl-D-alanine + di-trans,octa-cis-undecaprenyl phosphate = Mur2Ac(oyl-L-Ala-gamma-D-Glu-L-Lys-D-Ala-D-Ala)-di-trans,octa-cis-undecaprenyl diphosphate + UMP
- MurG, UDP-N-acetylglucosamine:LPS N-acetylglucosamine transferase (COG0707; EC 2.4.1.227): C813_RS42095 (WP_017457928.1, 355 aa)
  Mur2Ac(oyl-L-Ala-gamma-D-Glu-L-Lys-D-Ala-D-Ala)-di-trans,octa-cis-undecaprenyl diphosphate + UDP-N-acetyl-alpha-D-glucosamine = beta-D-GlcNAc-(1->4)-Mur2Ac(oyl-L-Ala-gamma-D-Glu-L-Lys-D-Ala-D-Ala)-di-trans,octa-cis-undecaprenyl diphosphate + UDP + H(+)
- MurI, Glutamate racemase (COG0796; EC 5.1.1.3): C813_RS45365 (WP_025263775.1, 283 aa)
  L-glutamate = D-glutamate
- DdlA, D-alanine-D-alanine ligase (COG1181; EC 6.3.2.4): C813_RS41035 (WP_017458817.1, 366 aa), C813_RS42085 (WP_017457930.1, 306 aa)
  2 D-alanine + ATP = D-alanyl-D-alanine + ADP + phosphate + H(+)
- Alr, Alanine racemase (COG0787; EC 5.1.1.1): C813_RS32655 (WP_017457002.1, 356 aa), C813_RS44445 (WP_017459446.1, 359 aa)
  L-alanine = D-alanine
